Rapgef4
Organism: Mus musculus (translated from human by orthology)
Evidence: text mining, prediction, high-throughput screens or automatic expansion of pathway diagrams; not curated as such by hand
Identifier: Q9EQZ6
Protein name: Rap guanine nucleotide exchange factor 4

Text-mined or predicted regulation:
Ar (Androgen receptor) regulates transcription of Rapgef4 [HTRIdb, ReMap, DoRothEA confidence D; PMID 20610535]
E2f4 (Transcription factor E2F4) regulates transcription of Rapgef4 [HTRIdb, PAZAR, DoRothEA confidence D; PMID 17531812]
Transcription factors without a cited paper, each regulates transcription of Rapgef4: Ahr, Erg [ARACNe-GTEx, ReMap, DoRothEA confidence C]; Arid3a, Arnt, Atf3, Cbx2, Cdx2, Cebpb, Cebpg, Creb1, Elf3, Esrra, Grhl2, Hif1a, Hnf1b, Hoxb13, Irf4, Klf4, Mafb, Mbd3, Nme2, Nr2f2, Nr3c1, Otx2, Pdx1, Prdm1, Prox1, Relb, Runx2, Setdb1, Sox10, Spib, Tal1, Tcf7l2, Tead2, Tead4, Tp63, Twist1, Zfp217, Znf750 [ReMap, DoRothEA confidence D]; Cebpa, Ctcf, Esr1, Fos, Gata2, Gata3, Tfap2c [PAZAR, ReMap, DoRothEA confidence B]; E2f1, Egr1, Hnf4a, Sox2, Stat1 [PAZAR, DoRothEA confidence D]; Fosl2, Foxa2, Foxo1, Jun, Jund, Nfic [HOCOMOCO, JASPAR, ReMap, DoRothEA confidence C]; Foxa1 [HOCOMOCO, JASPAR, PAZAR, ReMap, DoRothEA confidence B]; Foxp1 [JASPAR, PAZAR, ReMap, DoRothEA confidence B]; Onecut1, Pgr, Rela, Runx1, Tp53, Tp73 [HOCOMOCO, ReMap, DoRothEA confidence C]; Sox11, Spi1, Tcf12 [JASPAR, ReMap, DoRothEA confidence C]